Siroheme biosynthesis in Acetobacter fabarum

Class: Porphyrin-containing compound metabolism. Proteins placed by automatic annotation (unreviewed entries).

Sub-pathway: sirohydrochlorin from precorrin-2
Step 1 of 1: precorrin-2 dehydrogenase (EC 1.3.1.76). Genes: B8X00_08480 (A0A269XXR8)
  precorrin-2 + NAD(+) = sirohydrochlorin + NADH + 2 H(+) [RHEA:15613]
